Pathway: Amoebiasis - Acanthamoeba castellanii
KEGG pathway acan05146
Organism: Acanthamoeba castellanii (Eukaryotes > Protists > Amoebozoa > Acanthamoeba)
Derived from the reference map by orthology, which does not show that the pathway is active here.
Class: Human Diseases > Infectious disease: parasitic

Entamoeba histolytica, an extracellular protozoan parasite is a human pathogen that invades the intestinal epithelium. Infection occurs on ingestion of contaminated water and food. The pathogenesis of amoebiasis begins with parasite attachment and disruption of the intestinal mucus layer, followed by apoptosis of host epithelial cells. Intestinal tissue destruction causes severe dysentery and ulcerations in amoebic colitis. Several amoebic proteins such as lectins, cysteine proteineases, and amoebapores are associated with the invasion process. The parasite can cause extraintestinal infection like amoebic liver abscess by evading immune response.

Interactions and regulation (reference wiring, genes placed by orthology)
Key: -> activation, -| inhibition, => induced expression, =| repressed expression, --- binding, -+- dissociation, ..> indirect effect, -/- lost interaction, ... state change.
ACA1_065770 [PIK3CA_B_D] group (ACA1_065770 [PIK3CA_B_D], ACA1_078600 [PIK3CA_B_D], ACA1_155440 [PIK3CA_B_D], ACA1_181940 [PIK3CA_B_D], ACA1_199620 [PIK3CA_B_D], ACA1_208110 [PIK3CA_B_D], ACA1_360410 [PIK3CA_B_D]) -> Hydrogen peroxide (indirect effect)

Genes
ACA1_065770: phosphatidylinositol 3kinase [K00922; EC 2.7.1.153]
ACA1_078600: phosphoinositide 3kinase family, accessory domain (pik domain) domain containing protein [K00922; EC 2.7.1.153]
ACA1_155440: phosphoinositide 3kinase family, accessory domain (pik domain) domain containing protein [K00922; EC 2.7.1.153]
ACA1_181940: phosphoinositide 3kinase family, accessory domain (pik domain) domain containing protein [K00922; EC 2.7.1.153]
ACA1_199620: phosphoinositide 3-kinase family, accessory domain (pik domain) domain containing protein [K00922; EC 2.7.1.153]
ACA1_208110: phosphoinositide 3kinase family, accessory domain (pik domain) domain containing protein [K00922; EC 2.7.1.153]
ACA1_360410: phosphoinositide 3kinase family, accessory domain (pik domain) domain containing protein [K00922; EC 2.7.1.153]
ACA1_070500: Ras subfamily protein [K07897; EC 3.6.5.2]
ACA1_074580: Ras-related protein Rab-7A [K07897; EC 3.6.5.2]
ACA1_075010: Ras family protein [K07897; EC 3.6.5.2]
ACA1_075020: Rab7, putative [K07897; EC 3.6.5.2]
ACA1_325150: Rab7/RabGfamily small GTPase [K07897; EC 3.6.5.2]
ACA1_325160: Rab7/RabGfamily small GTPase [K07897; EC 3.6.5.2]
ACA1_346040: rasrelated protein Rab-7, putative [K07897; EC 3.6.5.2]
ACA1_359270: RAB family member (rab7), putative [K07897; EC 3.6.5.2]
ACA1_364700: Ras family protein [K07897; EC 3.6.5.2]
ACA1_383740: GTPbinding protein YPTC5, putative [K07897; EC 3.6.5.2]
ACA1_384340: Ras subfamily protein [K07897; EC 3.6.5.2]
